Secondary metabolism

Organism: Panicum hallii var. hallii ("HAL2")
Source: Plant Reactome R-PHH-2744344; GO: secondary metabolite biosynthetic process (GO:0044550)

Inferred computationally, by protein orthology, from the curated rice pathway; names of forms and residue numbers follow that pathway's proteins.

Parent pathway: Metabolism and regulation
Sub-pathways:
- 13-LOX and 13-HPL pathway
- Anthocyanin biosynthesis (delphinidin 3-O-glucoside)
- Anthocyanin biosynthesis (pelargonidin 3-O-glucoside, cyanidin 3-O-glucoside)
- Carotenoid biosynthesis
- Coumarin biosynthesis (via 2-coumarate)
- Divinyl ether biosynthesis II (13-LOX)
- Ent-kaurene biosynthesis
- Flavonoid biosynthesis
- Galactosylcyclitol biosynthesis
- Geranylgeranyldiphosphate biosynthesis II (plastidic)
- Hydroxycinnamic acid serotonin amides biosynthesis
- Kievitone biosynthesis
- Lactucaxanthin biosynthesis
- Leucodelphinidin biosynthesis
- Leucopelargonidin and leucocyanidin biosynthesis
- Linear furanocoumarin biosynthesis
- Lycopene catabolism
- Maackiain biosynthesis
- Medicarpin biosynthesis
- Mevalonate pathway
- Momilactone biosynthesis
- Monoterpene biosynthesis
- Myo-inositol biosynthesis
- Oleoresin monoterpene volatiles biosynthesis
- Oryzalide A biosynthesis
- Phaseic acid biosynthesis
- Phenylpropanoid biosynthesis, initial reactions
- Phenylpropanoid biosynthesis
- Phytic acid biosynthesis
- Phytocassane biosynthesis
- Phytyl-PP biosynthesis
- Pinobanksin biosynthesis
- Polyisoprenoid biosynthesis
- Resveratrol biosynthesis
- Salicylate biosynthesis
- Secologanin and strictosidine biosynthesis
- Sterol biosynthesis
- Suberin biosynthesis
- Tricin biosynthesis
- UDP-N-acetylgalactosamine biosynthesis
- Wighteone and luteone biosynthesis

Participating genes (sub-pathways included) (143): GQ55_1G000600, GQ55_1G064400, GQ55_1G066200, GQ55_1G070000, GQ55_1G102700, GQ55_1G121200, GQ55_1G163900, GQ55_1G169100, GQ55_1G171400, GQ55_1G243900, GQ55_1G270000, GQ55_1G271300, GQ55_1G271500, GQ55_1G292600, GQ55_1G297300, GQ55_1G306700, GQ55_1G306800, GQ55_1G307000, GQ55_1G307100, GQ55_1G307200, GQ55_1G351300, GQ55_1G355400, GQ55_1G365600, GQ55_1G373600, GQ55_1G414600, GQ55_1G421200, GQ55_1G422400, GQ55_1G439800, GQ55_1G447600, GQ55_2G064600, GQ55_2G065300, GQ55_2G121900, GQ55_2G206500, GQ55_2G206800, GQ55_2G211000, GQ55_2G232000, GQ55_2G239800, GQ55_2G276600, GQ55_2G279300, GQ55_2G301200, GQ55_2G304300, GQ55_2G319600, GQ55_2G323700, GQ55_2G326000, GQ55_2G389900, GQ55_2G390000, GQ55_2G432000, GQ55_3G018500, GQ55_3G023800, GQ55_3G049400, GQ55_3G134000, GQ55_3G155300, GQ55_3G207500, GQ55_3G220600, GQ55_3G268900, GQ55_3G269900, GQ55_3G324500, GQ55_3G344600, GQ55_3G378000, GQ55_3G470700, GQ55_3G471900, GQ55_3G488600, GQ55_4G004900, GQ55_4G005200, GQ55_4G249700, GQ55_4G250000, GQ55_4G320500, GQ55_4G325400, GQ55_5G073800, GQ55_5G144000, GQ55_5G167400, GQ55_5G181000, GQ55_5G190900, GQ55_5G191000, GQ55_5G191100, GQ55_5G192300, GQ55_5G228800, GQ55_5G359900, GQ55_5G425800, GQ55_5G444400, GQ55_5G445800, GQ55_5G445900, GQ55_5G446000, GQ55_5G447400, GQ55_5G449900, GQ55_5G527900, GQ55_6G025000, GQ55_6G028800, GQ55_6G029300, GQ55_6G039900, GQ55_6G085400, GQ55_6G092800, GQ55_6G121400, GQ55_6G199200, GQ55_6G199300, GQ55_6G199400, GQ55_6G206500, GQ55_6G248300, GQ55_6G251600, GQ55_7G008100, GQ55_7G109500, GQ55_7G157700, GQ55_7G160300, GQ55_7G161000, GQ55_7G200500, GQ55_7G200600, GQ55_7G213800, GQ55_7G214000, GQ55_7G279600, GQ55_7G318400, GQ55_8G020300, GQ55_8G025600, GQ55_8G144600, GQ55_8G161400, GQ55_8G175400, GQ55_8G191000, GQ55_8G209700, GQ55_8G257000, GQ55_9G031100, GQ55_9G043700, GQ55_9G084000, GQ55_9G103000, GQ55_9G120000, GQ55_9G170500, GQ55_9G185400, GQ55_9G233600, GQ55_9G235800, GQ55_9G249200, GQ55_9G310700, GQ55_9G374900, GQ55_9G383600, GQ55_9G411000, GQ55_9G413400, GQ55_9G478000, GQ55_9G480200, GQ55_9G532900, GQ55_9G554500, GQ55_9G581000, GQ55_9G583300, GQ55_9G592200, GQ55_9G611800, GQ55_9G623500, GQ55_9G640000